One subsystem of EMBL GEMs Desulfotomaculum copahuensis LMa1, a genome-scale metabolic model of Desulfotomaculum copahuensis LMa1: 3 reactions and 2 genes.
The model file names no subsystems; reactions are grouped by the subsystem or pathway that their identifiers have in BiGG, VMH, KEGG or MetaCyc, so a group may be only a fragment of its pathway.

- 2 Reduced glutathione + Thiosulfate <-> Oxidized glutathione + Hydrogen sulfide + Sulfite in the cytosol. Thiosulfate Reductase (EC 2.8.1.3), no gene assigned.
- 8 H+ + Sulfite + 3 Ferredoxin (reduced form 4:2) -> 3 H2O + Hydrogen sulfide + 3 Ferredoxin (oxidized form 4:2) in the cytosol. Sulfite reductase (ferredoxin dependent), encoded by WP_066667977.1 and WP_066669244.1.
- 5 H+ + 3 NADPH + Sulfite -> 3 H2O + Hydrogen sulfide + 3 NADP+ in the cytosol. Sulfite reductase (NADPH2) (EC 1.8.1.2), encoded by WP_066667977.1 and WP_066669244.1.

Genes: WP_066667977.1, WP_066669244.1

Subsystem: Sulfur metabolism